L-homocysteine biosynthesis in Caballeronia insecticola

Class: Amino-acid biosynthesis. Proteins placed by automatic annotation (unreviewed entries).

Sub-pathway: L-homocysteine from S-adenosyl-L-homocysteine
Step 1 of 1: adenosylhomocysteinase (EC 3.13.2.1). Genes: ahcY (BRPE64_ACDS26870, R4WYP9)
  S-adenosyl-L-homocysteine + H2O = L-homocysteine + adenosine [RHEA:21708]
